Enzyme classification > EC_6 ligases > EC_6.5 ligase forming phosphoric ester bond
Glycine max, MapMan bin assignment (MapMan store resource 533)

Identifier: 50.6.5
Parent bin: Enzyme classification > EC_6 ligases

Genes assigned to this bin (2):
- glyma.02g090400
- LOC100803989 (DNA ligase 1)
